Organism: Cellulomonas terrae. Proteins placed by automatic annotation (unreviewed entries).

Sub-pathway: FAD from FMN
Step 1 of 1: FAD synthase (EC 2.7.7.2); riboflavin kinase (EC 2.7.1.26). Genes: CTE05_27150 (A0A511JMF8)
  FMN + ATP + H(+) = FAD + diphosphate [RHEA:17237]
  riboflavin + ATP = FMN + ADP + H(+) [RHEA:14357]

Pathway: FAD biosynthesis (cofactor biosynthesis) in Cellulomonas terrae.
